DNA replication in Mycolicibacterium hassiacum DSM 44199

Class: Genetic information processing. Proteins placed by automatic annotation (unreviewed entries).

Member: ribonucleoside-diphosphate reductase (EC 1.17.4.1). Genes: C731_2470 (K5BFW7), C731_0759 (K5BH06), nrdF2 (C731_0774, K5BH12)
  a 2'-deoxyribonucleoside 5'-diphosphate + [thioredoxin]-disulfide + H2O = a ribonucleoside 5'-diphosphate + [thioredoxin]-dithiol [RHEA:23252]
